DTTP biosynthesis in Micromonospora eburnea

Class: Pyrimidine metabolism. Proteins placed by automatic annotation (unreviewed entries).

Member: thymidylate synthase (FAD) (EC 2.1.1.148). Genes: thyX (GA0070604_1424, A0A1C6TZQ9)
  dUMP + (6R)-5,10-methylene-5,6,7,8-tetrahydrofolate + NADPH + H(+) = dTMP + (6S)-5,6,7,8-tetrahydrofolate + NADP(+) [RHEA:29043]
